Amino Acid Metabolism in Marinobacter lipolyticus SM19
Subsystem of EMBL GEMs Marinobacter lipolyticus SM19, a genome-scale metabolic model of Marinobacter lipolyticus SM19. It holds 3 reactions and 4 genes.
The model file names no subsystems; reactions are grouped by the subsystem or pathway that their identifiers have in BiGG, VMH, KEGG or MetaCyc, so a group may be only a fragment of its pathway.

1. L-alanine dehydrogenase (ALAD_L), EC 1.4.1.1
   L-Alanine + H2O + NAD+ → H+ + NADH + Ammonium + Pyruvate  (cytosol)
   Genes: WP_012137153.1

2. Ornithine transacetylase (ORNTAC), EC 2.3.1.35
   N2-Acetyl-L-ornithine + L-Glutamate ⇌ N-Acetyl-L-glutamate + Ornithine  (cytosol)
   Genes: WP_012138970.1 or WP_012139128.1

3. Phosphoserine:homoserine phosphotransferase (STPT1)
   L-Homoserine + O-Phospho-L-serine → O-Phospho-L-homoserine + L-Serine  (cytosol)
   Genes: WP_012137887.1

Genes: WP_012137153.1, WP_012138970.1, WP_012139128.1, WP_012137887.1